4-aminobutanoate degradation in Coprinellus micaceus

Class: Amino-acid degradation. Proteins placed by automatic annotation (unreviewed entries).

Member: succinate-semialdehyde dehydrogenase (NAD(+)) (EC 1.2.1.24); succinate-semialdehyde dehydrogenase [NAD(P)(+)] (EC 1.2.1.16); succinate-semialdehyde dehydrogenase (NADP(+)) (EC 1.2.1.79). Genes: FA13DRAFT_1733833 (A0A4Y7T760)
  succinate semialdehyde + NAD(+) + H2O = succinate + NADH + 2 H(+) [RHEA:13217]
  succinate semialdehyde + NADP(+) + H2O = succinate + NADPH + 2 H(+) [RHEA:13213]
